Organism: Nocardia macrotermitis. Proteins placed by automatic annotation (unreviewed entries).

Member: beta-ketoacyl-[acyl-carrier-protein] synthase III (EC 2.3.1.180). Genes: fabH_1 (NRB20_43680, A0A7K0D6A9), fabH_3 (NRB20_68850, A0A7K0DD86)
  malonyl-[ACP] + acetyl-CoA + H(+) = 3-oxobutanoyl-[ACP] + CO2 + CoA [RHEA:12080]
Member: biotin carboxylase (EC 6.3.4.14). Genes: NRB20_02150 (A0A7K0CVZ7)
  N(6)-biotinyl-L-lysyl-[protein] + hydrogencarbonate + ATP = N(6)-carboxybiotinyl-L-lysyl-[protein] + ADP + phosphate + H(+) [RHEA:13501]
Other members. Genes: NRB20_02180 (A0A7K0CUJ8), NRB20_26850 (A0A7K0D1J8), acpM (NRB20_36580, A0A7K0D5H9)

Pathway: fatty acid biosynthesis (lipid metabolism) in Nocardia macrotermitis.
